# Sulfur metabolism - Rhodococcus indonesiensis
KEGG pathway rio00920
Organism: Rhodococcus indonesiensis (Prokaryotes > Bacteria > Actinomycetota > Rhodococcus)
The steps and any description are KEGG's general ones. This genome's genes are matched to them by orthology.
Only part of this genome's gene assignments is listed here.
Class: Metabolism > Energy metabolism

## Reactions
- Sulfate <=> Adenylyl sulfate. ATP + Sulfate <=> Diphosphate + Adenylyl sulfate (R00529, EC 2.7.7.4). Catalysed by sulfate adenylyltransferase subunit 2: cysD (ACM26Y_09125), cysD (ACM26Y_15280).
- Dimethyl sulfone => Methanesulfonic acid. Dimethyl sulfone + 2 Reduced FMN + 2 Oxygen <=> Methanesulfonic acid + Formaldehyde + 2 FMN + 2 H2O (R10203, EC 1.14.14.35). Catalysed by dimethylsulfone monooxygenase: sfnG (ACM26Y_24520).
